# Quorum sensing - Dyella thailandensis
KEGG pathway dtd02024
Organism: Dyella thailandensis (Prokaryotes > Bacteria > other Gammaproteobacteria > Dyella)
The steps and any description are KEGG's general ones. This genome's genes are matched to them by orthology.
Only part of this genome's gene assignments is listed here.
Class: Cellular Processes > Cellular community - prokaryotes

Genes:
- secG (ACQVBX_05305): preprotein translocase subunit SecG [K03075]
